MapMan bin: Protein homeostasis > protein quality control > ER Quality Control (ERQC) machinery > calnexin/calreticulin chaperone system > alpha-1,2 exomannosidase (MNL)
Species: Ananas comosus
Database: MapMan bin assignment (PLAZA 5.0)
Identifier: 19.1.1.1.4
Parent bin: Protein homeostasis > protein quality control > ER Quality Control (ERQC) machinery > calnexin/calreticulin chaperone system

Genes assigned to this bin (2):
- Aco002918
- Aco005227
